Organism: Rahnella aquatilis CIP 78.65 = ATCC 33071. Proteins placed by automatic annotation (unreviewed entries).

Sub-pathway: D-glycerate from galactarate
Step 1 of 3: galactarate dehydratase (EC 4.2.1.42). Genes: garD (Rahaq2_0672, H2IUK4)
  galactarate = 5-dehydro-4-deoxy-D-glucarate + H2O [RHEA:16005]
Step 2 of 3: 2-dehydro-3-deoxyglucarate aldolase (EC 4.1.2.20). Genes: garL (Rahaq2_0674, H2IUK6)
  2-dehydro-3-deoxy-D-glucarate = 2-hydroxy-3-oxopropanoate + pyruvate [RHEA:10268]
  5-dehydro-4-deoxy-D-glucarate = 2-hydroxy-3-oxopropanoate + pyruvate [RHEA:27726]
  D-glyceraldehyde + pyruvate = 2-dehydro-3-deoxy-L-galactonate [RHEA:80055]
Step 3 of 3: 2-hydroxy-3-oxopropionate reductase (EC 1.1.1.60). Genes: garR (Rahaq2_0675, H2IUK7)
  (R)-glycerate + NAD(+) = 2-hydroxy-3-oxopropanoate + NADH + H(+) [RHEA:18845]
  (R)-glycerate + NADP(+) = 2-hydroxy-3-oxopropanoate + NADPH + H(+) [RHEA:18841]

Pathway: galactarate degradation (carbohydrate acid metabolism) in Rahnella aquatilis CIP 78.65 = ATCC 33071.
